A KEGG organism pathway
Organism: Slackia exigua (Prokaryotes > Bacteria > Actinomycetota > Slackia)
Genes are placed on KEGG's reference pathway by orthology. The organism may not use every step.
Only part of this genome's gene assignments is listed here.

Reactions
  (R)-2-Methylmalate <=> 2-Methylmaleate. (R)-2-Methylmalate <=> 2-Methylmaleate + H2O (R03896, EC 4.2.1.35). Catalysed by 3-isopropylmalate/(R)-2-methylmalate dehydratase small subunit: leuD (M1L65_08205).
  2-Methylmaleate <=> D-erythro-3-Methylmalate. 2-Methylmaleate + H2O <=> D-erythro-3-Methylmalate (R03898, EC 4.2.1.35). Catalysed by 3-isopropylmalate/(R)-2-methylmalate dehydratase small subunit: leuD.
  D-erythro-3-Methylmalate <=> 2-Oxobutanoate. 2-Oxobutanoate + CO2 + NADH + H+ <=> D-erythro-3-Methylmalate + NAD+ (R00994, EC 1.1.1.85). Catalysed by 3-isopropylmalate dehydrogenase: leuB (M1L65_08210).
  Pyruvate => (S)-2-Acetolactate. (S)-2-Acetolactate + CO2 <=> 2 Pyruvate (R00226, EC 2.2.1.6). Catalysed by acetolactate synthase I/III small subunit: ilvN (M1L65_00995).

This pathway is C5-Branched dibasic acid metabolism - Slackia exigua.
KEGG pathway seig00660
Class: Metabolism > Carbohydrate metabolism
